L-phenylalanine degradation in Salibacter halophilus

Class: Amino-acid degradation. Proteins placed by automatic annotation (unreviewed entries).

Other members. Genes: fahA (F3059_05215, A0A6N6M563)
